Organism: Rattus norvegicus (translated from human by orthology)
Evidence: text mining, prediction, high-throughput screens or automatic expansion of pathway diagrams; not curated as such by hand

Text-mined or predicted regulation:
- Transcription factors without a cited paper, each regulates transcription of [this gene product]: A0A8I5ZMQ8, Egr1, Hnf4a [PAZAR, DoRothEA confidence D]

Target: A0A8I5Y8V5
Identifier: A0A8I5Y8V5